Target: Efl1
Organism: Mus musculus (translated from human by orthology)
Identifier: Q8C0D5
Protein name: Elongation factor-like GTPase 1

Regulation collected from pathway and interaction resources:
- Sbds (Ribosome maturation protein SBDS) activates Efl1 [BioGRID, HINT, SIGNOR; PMID 30545121, 26479198, 21536732]
- Ar (Androgen receptor) regulates transcription of Efl1 [HTRIdb; PMID 20610535]